Pathway: Mannose type O-glycan biosynthesis - Leptopilina boulardi
KEGG pathway lbd00515
Organism: Leptopilina boulardi (Eukaryotes > Animals > Insects > Hymenoptera)
The steps and any description are KEGG's general ones. This genome's genes are matched to them by orthology.
Only part of this genome's gene assignments is listed here.
Class: Metabolism > Glycan biosynthesis and metabolism

[Reactions]
- Dolichyl phosphate D-mannose + [Protein]-L-serine => (Man)1 (Ser/Thr)1. Dolichyl phosphate D-mannose + [Protein]-L-serine <=> Dolichyl phosphate + G13027 (R07620, EC 2.4.1.109). Catalysed by dolichyl-phosphate-mannose-protein mannosyltransferase: twisted (127281216).
- (GalNAc)1 (GlcNAc)1 (Man)1 (Rib-ol)1 (P)2 (Ser/Thr)1 => (GalNAc)1 (GlcNAc)1 (Man)1 (Rib-ol)2 (P)3 (Ser/Thr)1. G13093 + CDP-ribitol <=> G13094 + CMP (R12295, EC 2.7.8.-). Catalysed by fukutin-related protein: 127283523.
